Organism: Arthrobacter oryzae. Proteins placed by automatic annotation (unreviewed entries).

Sub-pathway: L-tryptophan from chorismate
Step 1 of 5: anthranilate synthase (EC 4.1.3.27). Genes: trpE (D7003_05195, A0A3N0C6G2)
  chorismate + L-glutamine = anthranilate + pyruvate + L-glutamate + H(+) [RHEA:21732]
Step 2 of 5: anthranilate phosphoribosyltransferase (EC 2.4.2.18). Genes: trpD (D7003_04070, A0A3N0C5S4)
  N-(5-phospho-beta-D-ribosyl)anthranilate + diphosphate = 5-phospho-alpha-D-ribose 1-diphosphate + anthranilate [RHEA:11768]
Step 3 of 5: phosphoribosylanthranilate isomerase (EC 5.3.1.24). Genes: trpF (D7003_08565, A0A3N0C346)
  N-(5-phospho-beta-D-ribosyl)anthranilate = 1-(2-carboxyphenylamino)-1-deoxy-D-ribulose 5-phosphate [RHEA:21540]
Step 4 of 5: indole-3-glycerol-phosphate synthase (EC 4.1.1.48). Genes: trpC (D7003_05180, A0A3N0C502)
  1-(2-carboxyphenylamino)-1-deoxy-D-ribulose 5-phosphate + H(+) = (1S,2R)-1-C-(indol-3-yl)glycerol 3-phosphate + CO2 + H2O [RHEA:23476]
Step 5 of 5: tryptophan synthase (EC 4.2.1.20). Genes: trpB (D7003_05175, A0A3N0C557), trpA (D7003_05170, A0A3N0C6B7)
  (1S,2R)-1-C-(indol-3-yl)glycerol 3-phosphate + L-serine = D-glyceraldehyde 3-phosphate + L-tryptophan + H2O [RHEA:10532]

Pathway: L-tryptophan biosynthesis (amino-acid biosynthesis) in Arthrobacter oryzae.
